Target: Npl
Organism: Rattus norvegicus (translated from human by orthology)
Evidence: text mining, prediction, high-throughput screens or automatic expansion of pathway diagrams; not curated as such by hand
Identifier: Q66H59
Protein name: N-acetylneuraminate lyase

Text-mined or predicted regulation:
1. Tp53 (Cellular tumor antigen p53) regulates transcription of Npl [PAZAR, DoRothEA confidence D; PMID 21394211]
2. Transcription factors without a cited paper, each regulates transcription of Npl: A0A8I5ZMQ8, Egr1, Ets1, Fos, Foxa1, Mitf, Tfap2c [PAZAR, DoRothEA confidence D]; A0A8I6AE94, Smad1, Zfp318 [ReMap, DoRothEA confidence D]; Gata1, Gata2, Rad21, Tal1 [ENCODE-proximal]